AGORA2 Alistipes onderdonkii ERR1204041: Folate metabolism
Organism: Alistipes onderdonkii ERR1204041
19 reactions and 12 genes.

1. alkaline phosphatase (Dihydroneopterin) (AKP1), EC 3.1.3.1
   7,8-dihydroneopterin 3-triphosphate(4-) + 3 H2O → Dihydroneopterin + 2 H+ + 3 phosphate  (cytosol)
   Genes: ERR1204041.contigs.RAST.CDS.2029 or ERR1204041.contigs.RAST.CDS.2181

2. dihydroneopterin aldolase (DHNPA), EC 4.1.2.25
   Dihydroneopterin → 2-Amino-4-hydroxy-6-hydroxymethyl-7,8-dihydropteridine + glycolaldehyde  (cytosol)
   Genes: ERR1204041.contigs.RAST.CDS.1720

3. dihydropteroate synthase (DHPS), EC 2.5.1.15
   2-Amino-4-hydroxy-6-hydroxymethyl-7,8-dihydropteridine + 4-Aminobenzoate → Dihydropteroate + H2O  (cytosol)
   Genes: ERR1204041.contigs.RAST.CDS.801

4. dihydrofolate synthase (DHFS), EC 6.3.2.12
   ATP + Dihydropteroate + L-glutamate → ADP + 7,8-Dihydrofolate + H+ + phosphate  (cytosol)
   Genes: ERR1204041.contigs.RAST.CDS.975 and ERR1204041.contigs.RAST.CDS.975

5. dihydrofolate reductase (DHFOR2), EC 1.5.1.3
   7,8-Dihydrofolate + NADP+ ⇌ Folate + NADPH  (cytosol)
   Genes: ERR1204041.contigs.RAST.CDS.2776

6. Dihydrofolate Reductase (DHFR), EC 1.5.1.3
   7,8-Dihydrofolate + H+ + NADPH ⇌ NADP+ + 5,6,7,8-Tetrahydrofolate  (cytosol)
   Genes: ERR1204041.contigs.RAST.CDS.2776

7. TetrahydrofolateL-glutamate gamma-ligase (ADP-forming) (FPGS_tm), EC 6.3.2.17
   ATP + L-glutamate + 5,6,7,8-Tetrahydrofolate → ADP + H+ + phosphate + Tetrahydrofolyl-[Glu](2)  (cytosol)
   Genes: ERR1204041.contigs.RAST.CDS.975 and ERR1204041.contigs.RAST.CDS.975

8. Glutamate formiminotransferase (EC 2.1.2.5) @ Glutamate formyltransferase (GLUFORT)
   5-Formiminotetrahydrofolate + L-glutamate ⇌ N-Formimidoyl-L-glutamate + H+ + 5,6,7,8-Tetrahydrofolate  (cytosol)
   Genes: ERR1204041.contigs.RAST.CDS.3138

9. 2-amino-4-hydroxy-6-hydroxymethyldihydropteridine diphosphokinase (HPPK), EC 2.7.6.3
   2-Amino-4-hydroxy-6-hydroxymethyl-7,8-dihydropteridine + ATP → 2-Amino-4-hydroxy-6-hydroxymethyl-7,8-dihydropteridine diphosphate + AMP + H+  (cytosol)
   Genes: ERR1204041.contigs.RAST.CDS.1366

10. dihydropteroate synthase (FOLD3), EC 2.5.1.15
   2-Amino-4-hydroxy-6-hydroxymethyl-7,8-dihydropteridine diphosphate + 4-Aminobenzoate → Dihydropteroate + Diphosphate  (cytosol)
   Genes: ERR1204041.contigs.RAST.CDS.801

11. 5-Formethyltetrahydrofolate Cyclo-Ligase (FTHFCL), EC 6.3.3.2
   5-formyltetrahydrofolate(2-) + ATP → ADP + 5,10-Methenyltetrahydrofolate + phosphate  (cytosol)
   Genes: ERR1204041.contigs.RAST.CDS.2808

12. Methenyltetrahydrofolate Cyclohydrolase (MTHFC), EC 3.5.4.9
   H2O + 5,10-Methenyltetrahydrofolate ⇌ 10-Formyltetrahydrofolate + H+  (cytosol)
   Genes: ERR1204041.contigs.RAST.CDS.2904 and ERR1204041.contigs.RAST.CDS.2904

13. Folylpolyglutamate Synthetase (10Fthf) (FPGS7), EC 6.3.2.17
   10-Formyltetrahydrofolate + ATP + 4 L-glutamate → 10-formyltetrahydrofolate-[Glu](5) + ADP + 3 H2O + H+ + phosphate  (cytosol)
   Genes: ERR1204041.contigs.RAST.CDS.975 and ERR1204041.contigs.RAST.CDS.975

14. Methylenetetrahydrofolate Dehydrogenase (NADP) (MTHFD), EC 1.5.1.5
   5,10-Methylenetetrahydrofolate + NADP+ ⇌ 5,10-Methenyltetrahydrofolate + NADPH  (cytosol)
   Genes: ERR1204041.contigs.RAST.CDS.2904 and ERR1204041.contigs.RAST.CDS.2904

15. methylenetetrahydrofolate reductase NADPH2 (METFR), EC 1.5.1.20
   5-Methyltetrahydrofolate + NADP+ ⇌ 2 H+ + 5,10-Methylenetetrahydrofolate + NADPH  (cytosol)
   Genes: ERR1204041.contigs.RAST.CDS.2013

16. GTP 7, 8-8, 9-Dihydrolase (r0120), EC 3.5.4.16
   GTP + H2O → Formamidopyrimidine nucleoside triphosphate  (cytosol)
   Genes: ERR1204041.contigs.RAST.CDS.1471

17. Formamidopyrimidine Nucleoside Triphosphate 7, 8-8, 9-Dihydrolase (r0775), EC 3.5.4.16
   Formamidopyrimidine nucleoside triphosphate + H2O → 2,5-Diaminopyrimidine nucleoside triphosphate + Formate + H+  (cytosol)
   Genes: ERR1204041.contigs.RAST.CDS.1471

18. GTP 7, 8-8, 9-Dihydrolase (r0777), EC 3.5.4.16
   2,5-Diaminopyrimidine nucleoside triphosphate → 2,5-Diamino-6-(5-triphosphoryl-3,4-trihydroxy-2-oxopentyl)- amino-4-oxopyrimidine  (cytosol)
   Genes: ERR1204041.contigs.RAST.CDS.1471

19. 2-Amino-4-Hydroxy-6- (Erythro-1, 2, 3-Trihydroxypropyl) Dihydropteridine Triphosphate 7, 8-8, 9-Dihydrolase (r0708), EC 3.5.4.16
   7,8-dihydroneopterin 3-triphosphate(4-) + H2O → 2,5-Diamino-6-(5-triphosphoryl-3,4-trihydroxy-2-oxopentyl)- amino-4-oxopyrimidine  (cytosol)
   Genes: ERR1204041.contigs.RAST.CDS.1471